L-isoleucine biosynthesis in Nitrolancea hollandica Lb

Class: Amino-acid biosynthesis. Proteins placed by automatic annotation (unreviewed entries).

Sub-pathway: L-isoleucine from 2-oxobutanoate
Step 1 of 4: acetolactate synthase (EC 2.2.1.6). Genes: ilvH (NITHO_140025, I4ED81), ilvB (NITHO_140026, I4ED82)
  2 pyruvate + H(+) = (2S)-2-acetolactate + CO2 [RHEA:25249]
Step 2 of 4: ketol-acid reductoisomerase (NADP(+)) (EC 1.1.1.86); ketol-acid reductoisomerase [NAD(P)(+)] (EC 1.1.1.383). Genes: ilvC (NITHO_140024, I4ED80)
  (2R)-2,3-dihydroxy-3-methylbutanoate + NADP(+) = (2S)-2-acetolactate + NADPH + H(+) [RHEA:22068]
  (2R,3R)-2,3-dihydroxy-3-methylpentanoate + NADP(+) = (S)-2-ethyl-2-hydroxy-3-oxobutanoate + NADPH + H(+) [RHEA:13493]
Step 3 of 4: dihydroxy-acid dehydratase (EC 4.2.1.9). Genes: ilvD (NITHO_4710003, I4EKN6)
  (2R)-2,3-dihydroxy-3-methylbutanoate = 3-methyl-2-oxobutanoate + H2O [RHEA:24809]
  (2R,3R)-2,3-dihydroxy-3-methylpentanoate = (S)-3-methyl-2-oxopentanoate + H2O [RHEA:27694]
Step 4 of 4: branched-chain-amino-acid transaminase (EC 2.6.1.42). Genes: ilvE (NITHO_1560002, I4EDL2)
  L-leucine + 2-oxoglutarate = 4-methyl-2-oxopentanoate + L-glutamate [RHEA:18321]
  L-isoleucine + 2-oxoglutarate = (S)-3-methyl-2-oxopentanoate + L-glutamate [RHEA:24801]
  L-valine + 2-oxoglutarate = 3-methyl-2-oxobutanoate + L-glutamate [RHEA:24813]
Step 4 of 4: branched-chain-amino-acid transaminase (EC 2.6.1.42). Genes: ilvE (NITHO_100010, I4EC82)
  L-isoleucine + 2-oxoglutarate = (S)-3-methyl-2-oxopentanoate + L-glutamate [RHEA:24801]
  L-leucine + 2-oxoglutarate = 4-methyl-2-oxopentanoate + L-glutamate [RHEA:18321]
  L-valine + 2-oxoglutarate = 3-methyl-2-oxobutanoate + L-glutamate [RHEA:24813]
